Pathway: O-Antigen repeat unit biosynthesis - Deinococcus proteolyticus
KEGG pathway dpt00542
Organism: Deinococcus proteolyticus (Prokaryotes > Bacteria > Deinococcota > Deinococcus)
Projected from a reference pathway through KEGG orthologs, so not all of it need apply to this organism.
Class: Metabolism > Glycan biosynthesis and metabolism

## Genes
Deipr_0904: glycosyl transferase family 4 [K02851; EC 2.7.8.33, 2.7.8.35]
